Organism: Azoarcus KH32C, genome GCF_000349945.1 (Betaproteobacteria); 21 of 21 orthologous groups of one pathway present.

- RpsA, Ribosomal protein S1 (COG0539): AZKH_RS17610 (WP_156822124.1, 558 aa)
- RpsB, Ribosomal protein S2 (COG0052): AZKH_RS11755 (WP_015435989.1, 251 aa)
- RpsC, Ribosomal protein S3 (COG0092): AZKH_RS19795 (WP_015437578.1, 277 aa)
- RpsD, Ribosomal protein S4 or related protein (COG0522): AZKH_RS19705 (WP_015437561.1, 209 aa)
- RpsE, Ribosomal protein S5 (COG0098): AZKH_RS19740 (WP_015437567.1, 174 aa)
- RpsF, Ribosomal protein S6 (COG0360): AZKH_RS03205 (WP_015434305.1, 127 aa)
- RpsG, Ribosomal protein S7 (COG0049): AZKH_RS19845 (WP_015437588.1, 156 aa)
- RpsH, Ribosomal protein S8 (COG0096): AZKH_RS19755 (WP_015437570.1, 131 aa)
- RpsI, Ribosomal protein S9 (COG0103): AZKH_RS05230 (WP_015434701.1, 130 aa)
- RpsJ, Ribosomal protein S10 (COG0051): AZKH_RS19830 (WP_015437585.1, 103 aa)
- RpsK, Ribosomal protein S11 (COG0100): AZKH_RS19710 (WP_011237995.1, 129 aa)
- RpsL, Ribosomal protein S12 (COG0048): AZKH_RS19850 (WP_015437589.1, 125 aa)
- RpsM, Ribosomal protein S13 (COG0099): AZKH_RS19715 (WP_015437562.1, 120 aa)
- RpsN, Ribosomal protein S14 (COG0199): AZKH_RS19760 (WP_015437571.1, 101 aa)
- RpsO, Ribosomal protein S15P/S13E (COG0184): AZKH_RS11115 (WP_015435869.1, 89 aa)
- RpsP, Ribosomal protein S16 (COG0228): AZKH_RS17240 (WP_041656330.1, 82 aa)
- RpsQ, Ribosomal protein S17 (COG0186): AZKH_RS19780 (WP_015437575.1, 89 aa)
- RpsR, Ribosomal protein S18 (COG0238): AZKH_RS03210 (WP_015434307.1, 90 aa)
- RpsS, Ribosomal protein S19 (COG0185): AZKH_RS19805 (WP_015437580.1, 91 aa)
- RpsT, Ribosomal protein S20 (COG0268): AZKH_RS16025 (WP_041656278.1, 88 aa)
- RpsU, Ribosomal protein S21 (COG0828): AZKH_RS06210 (WP_015434896.1, 70 aa)

Pathway or system: Ribosome 30S subunit.
